Organism: Teichococcus oryzae. Proteins placed by automatic annotation (unreviewed entries).

Member: 3-hydroxyacyl-CoA dehydrogenase (EC 1.1.1.35). Genes: F0Q34_14600 (A0A5B2TEG4)
  a (3S)-3-hydroxyacyl-CoA + NAD(+) = a 3-oxoacyl-CoA + NADH + H(+) [RHEA:22432]

Pathway: fatty acid beta-oxidation (lipid metabolism) in Teichococcus oryzae.
